One subsystem of AGORA2 Anaerostipes hadrus ERR1022326, a genome-scale metabolic model of Anaerostipes hadrus ERR1022326, version 2.01: 11 reactions and 12 genes.

1. ATP phosphoribosyltransferase, EC 2.4.2.17
   ATP + 5-Phospho-alpha-D-ribose 1-diphosphate → Diphosphate + 1-(5-Phosphoribosyl)-ATP  (cytosol)
   Genes: ERR1022326.contigs.RAST.CDS.2534 or (unknown gene and ERR1022326.contigs.RAST.CDS.2533)

2. phosphoribosyl-ATP pyrophosphatase, EC 3.6.1.31
   H2O + 1-(5-Phosphoribosyl)-ATP → H+ + Diphosphate + 1-(5-Phosphoribosyl)-AMP  (cytosol)
   Genes: ERR1022326.contigs.RAST.CDS.2537 and ERR1022326.contigs.RAST.CDS.2537

3. phosphoribosyl-AMP cyclohydrolase, EC 3.5.4.19
   H2O + 1-(5-Phosphoribosyl)-AMP → 1-(5-Phosphoribosyl)-5-[(5-phosphoribosylamino)methylideneamino]imidazole-4-carboxamide  (cytosol)
   Genes: ERR1022326.contigs.RAST.CDS.2537 and ERR1022326.contigs.RAST.CDS.2537

4. 1-(5-phosphoribosyl)-5-[(5-phosphoribosylamino)methylideneamino)imidazole-4-carboxamide isomerase, EC 5.3.1.16
   1-(5-Phosphoribosyl)-5-[(5-phosphoribosylamino)methylideneamino]imidazole-4-carboxamide ⇌ 5-[(5-phospho-1-deoxyribulos-1-ylamino)methylideneamino]-1-(5-phosphoribosyl)imidazole-4-carboxamide  (cytosol)
   Genes: ERR1022326.contigs.RAST.CDS.1400 or ERR1022326.contigs.RAST.CDS.2537

5. Imidazole-glycerol-3-phosphate synthase, EC 2.4.2.-
   L-glutamine + 5-[(5-phospho-1-deoxyribulos-1-ylamino)methylideneamino]-1-(5-phosphoribosyl)imidazole-4-carboxamide → 5-Amino-1-(5-Phospho-D-ribosyl)imidazole-4-carboxamide + D-erythro-1-(Imidazol-4-yl)glycerol 3-phosphate + L-glutamate + H+  (cytosol)
   Genes: ERR1022326.contigs.RAST.CDS.201 and ERR1022326.contigs.RAST.CDS.200

6. imidazoleglycerol-phosphate dehydratase, EC 4.2.1.19
   D-erythro-1-(Imidazol-4-yl)glycerol 3-phosphate → H2O + 3-(Imidazol-4-yl)-2-oxopropyl phosphate  (cytosol)
   Genes: ERR1022326.contigs.RAST.CDS.2536

7. Histidinol-phosphate aminotransferase (EC 2.6.1.9)
   2-Oxoglutarate + L-Histidinol phosphate ⇌ L-glutamate + 3-(Imidazol-4-yl)-2-oxopropyl phosphate  (cytosol)
   Genes: unknown gene and ERR1022326.contigs.RAST.CDS.2833

8. histidinol-phosphatase, EC 3.1.3.15
   H2O + L-Histidinol phosphate → L-Histidinol + phosphate  (cytosol)
   Genes: ERR1022326.contigs.RAST.CDS.603 or ERR1022326.contigs.RAST.CDS.546

9. L-histidinol:NAD+ oxidoreductase
   L-Histidinol + NAD+ ⇌ H+ + L-Histidinal + NADH  (cytosol)
   Genes: ERR1022326.contigs.RAST.CDS.2535

10. L-histidinal:NAD+ oxidoreductase
   H2O + L-Histidinal + NAD+ → 2 H+ + L-histidine + NADH  (cytosol)
   Genes: ERR1022326.contigs.RAST.CDS.2535

11. Imidazole Acetaldeyde Dehydrogenase, EC 1.2.1.3
   H2O + imidazole-4-acetaldehyde + NAD+ → 2 H+ + imidazol-4-ylacetate + NADH  (cytosol)
   Genes: ERR1022326.contigs.RAST.CDS.1165

Genes: ERR1022326.contigs.RAST.CDS.2534, ERR1022326.contigs.RAST.CDS.2533, ERR1022326.contigs.RAST.CDS.2535, ERR1022326.contigs.RAST.CDS.603, ERR1022326.contigs.RAST.CDS.546, ERR1022326.contigs.RAST.CDS.2833, ERR1022326.contigs.RAST.CDS.201, ERR1022326.contigs.RAST.CDS.200, ERR1022326.contigs.RAST.CDS.2536, ERR1022326.contigs.RAST.CDS.1165, ERR1022326.contigs.RAST.CDS.2537, ERR1022326.contigs.RAST.CDS.1400

Subsystem: Histidine metabolism